MapMan bin: Coenzyme metabolism > phylloquinone biosynthesis > salvage phytyl-diphosphate biosynthesis
Species: Marchantia polymorpha
Database: MapMan bin assignment (PLAZA 5.0)
Identifier: 7.14.1
Parent bin: Coenzyme metabolism > phylloquinone biosynthesis
Child terms with annotated genes: Coenzyme metabolism > phylloquinone biosynthesis > salvage phytyl-diphosphate biosynthesis > phytyl-phosphate kinase (VTE6) (1)

Coenzyme metabolism > phylloquinone biosynthesis > salvage phytyl-diphosphate biosynthesis > phytyl-phosphate kinase (VTE6) (1):
Mapoly0056s0015
